Organism: Cannabis sativa Purple Kush
Source: Csativa_pkCyc enzyme list, placed on PMN pathways by enzyme name (computationally predicted pathway/genome database)

Reaction steps:
1. (R)-lipoate + ATP + H+ => [(R)-lipoyl]adenylate + diphosphate (EC 2.7.7.63)
   enzyme: lipoate-ATP adenylate transferase, encoded by PK07896.1
2. [(R)-lipoyl]adenylate + a [lipoyl-carrier protein]-L-lysine => a [lipoyl-carrier protein]-N6-[(R)-lipoyl]-L-lysine + AMP + 2 H+ (EC 2.7.7.63)
   enzyme: lipoyl-adenylate--protein ligase, encoded by PK07896.1

Genes (1): PK07896.1

The pathway described above is: lipoate salvage I

Identifier: PWY0-522
Pathway class: Lipoate Biosynthesis and Salvage
Evidence in the reference record: experimental

Summary (from the reference record of this pathway):
About lipoate

(R)-lipoate is a sulfur-containing cofactor found in many prokaryotic and eukaryotic organisms. It is utilized by several enzymes involved in oxidative metabolism, including the pyruvate dehydrogenase complex [PMID 814874, 6794598, 8444795], the 2-oxoglutarate decarboxylation to succinyl-CoA [PMID 814874, 6794598, 8444795], the 2-oxoisovalerate decarboxylation to isobutanoyl-CoA [PMID 2188967], and the glycine cleavage [PMID 1655709, 8444795].

Each of these enzyme complexes is composed of multiple copies of three enzymes: a substrate-specific decarboxylase-dehydrogenase (E1), a dihydrolipoamide acyltransferase (E2) specific for each type of complex, and a dihydrolipoamide dehydrogenase (E3), a flavoprotein that is a common component of these multienzyme complexes. E1 catalyzes both the decarboxylation of the α-keto acid and the subsequent reductive acylation of the lipoyl moiety, which is covalently bound to E2. E2 catalyzes the acyl transfer step, and E3 catalyzes the reoxidation of the dihydrolipoyl moiety with NAD as the ultimate electron acceptor [PMID 2188967]. The lipoate cofactor is bound to the E2 by an amide linkage between its carboxylate moiety and a specific lysine residue in the enzyme [PMID 8444795].

About This Pathway

In this pathway the enzyme lipoate-protein ligase A (LplA, LplB or LplJ, depending on strain) attaches pre-existing lipoate that has been imported from outside the cell to an E2 enzyme, thus catalyzing a salvage pathway [PMID 8002607]. The pathway has been shown to occur in archaea [PMID 19520844], bacteria [PMID 8206909, 8002607] and animals [PMID 10103005, 11382754].

It is generally believed that mammals primarily rely on salvaged (R)-lipoate. Even though the genes encoding LipA and LipB have been identified in mammalian genomes, and it has been shown that mammalian cells are capable of synthesizing (R)-lipoate in mitochondria [PMID 11389890], their significance is not fully understood. The ligation of salvaged (R)-lipoate in mammals is performed by a single enzyme, LplA (lipoate protein ligase A), which catalyzes both the activation of (R)-lipoate to a lipoyl-adenylate intermediate, and the ligation of the later to the E2 subunits, as described here [PMID 10103005, 11382754]. A similar enzyme has been characterized in bacteria [PMID 8206909, 8002607].

In most Archaea the enzyme that catalyzes these reactions is a heterodimer, composed of proteins encoded by lplA and lplB genes [PMID 19520844]. LplB is required for lipoyl-adenylate formation but is not required for transfer of the lipoyl moiety of lipoyl-adenylate to acceptor proteins [PMID 19520844].

For the de novo synthesis of lipoate from octanoate or octanoyl-[acp], see lipoate biosynthesis and incorporation I and lipoate biosynthesis and incorporation II.
